Lipid IV(A) biosynthesis in Hymenobacter roseosalivarius DSM 11622

Class: Glycolipid biosynthesis. Proteins placed by automatic annotation (unreviewed entries).

Sub-pathway: lipid IV(A) from (3R)-3-hydroxytetradecanoyl-[acyl-carrier-protein] and UDP-N-acetyl-alpha-D-glucosamine
Step 2 of 6: UDP-3-O-acyl-N-acetylglucosamine deacetylase (EC 3.5.1.108); 3-hydroxyacyl-[acyl-carrier-protein] dehydratase (EC 4.2.1.59). Genes: lpxC (SAMN00120144_1678, A0A1W1W3N5)
  a UDP-3-O-[(3R)-3-hydroxyacyl]-N-acetyl-alpha-D-glucosamine + H2O = a UDP-3-O-[(3R)-3-hydroxyacyl]-alpha-D-glucosamine + acetate [RHEA:67816]
  a (3R)-hydroxyacyl-[ACP] = a (2E)-enoyl-[ACP] + H2O [RHEA:13097]
Step 6 of 6: tetraacyldisaccharide 4'-kinase (EC 2.7.1.130). Genes: lpxK (SAMN00120144_3784, A0A1W1W069)
  a lipid A disaccharide + ATP = a lipid IVA + ADP + H(+) [RHEA:67840]
